A KEGG organism pathway
Organism: Nymphaea colorata (blue-petal water lily) (Eukaryotes > Plants > Basal angiosperms > Water-lily family)
Derived from the reference map by orthology, which does not show that the pathway is active here.

Reactions:
* D-Cysteine => Pyruvate. D-Cysteine + H2O <=> Hydrogen sulfide + Ammonia + Pyruvate (R01874, EC 4.4.1.15). Catalysed by D-cysteine desulfhydrase: 116261695, 116246756.
* LL-2,6-Diaminoheptanedioate <=> meso-2,6-Diaminoheptanedioate (R02735, EC 5.1.1.7). Catalysed by diaminopimelate epimerase: 116254499.
* meso-2,6-Diaminoheptanedioate => L-Lysine. meso-2,6-Diaminoheptanedioate <=> L-Lysine + CO2 (R00451, EC 4.1.1.20). Catalysed by diaminopimelate decarboxylase: 116249243.

Name of this pathway: D-Amino acid metabolism - Nymphaea colorata (blue-petal water lily)
KEGG pathway ncol00470
Class: Metabolism > Metabolism of other amino acids
